Organism: Taylorella asinigenitalis MCE3, genome GCF_000226625.1 (Betaproteobacteria); 4 of 7 orthologous groups of one pathway present.

- PncA, Ureidoacrylate amidohydrolase (COG1335; EC 3.5.1.110): TASI_RS04860 (WP_014111648.1, 173 aa)
- RidA, Enamine deaminase RidA (COG0251; EC 3.5.99.10): TASI_RS05375 (WP_028884558.1, 128 aa)
- NfnB, Malonic semialdehyde reductase (COG0778; EC 1.1.1.298): TASI_RS04170 (WP_081462455.1, 200 aa), TASI_RS04625 (WP_014111607.1, 204 aa)
- UraA, Xanthine/uracil permease (COG2233): TASI_RS05950 (WP_014111862.1, 441 aa)
Not found in this genome: SsuD (COG2141), YdfG (COG4221), RutF (COG1853)

Pathway or system: Pyrimidine degradation.
